Exopolysaccharide biosynthesis - Cylindrospermopsis raciborskii
KEGG pathway crk00543
Organism: Cylindrospermopsis raciborskii (Prokaryotes > Bacteria > Cyanobacteriota > Cylindrospermopsis)
Projected from a reference pathway through KEGG orthologs, so not all of it need apply to this organism.
Class: Metabolism > Glycan biosynthesis and metabolism

[Genes]
L3I90_06770: undecaprenyl/decaprenyl-phosphate alpha-N-acetylglucosaminyl 1-phosphate transferase [K02851; EC 2.7.8.33, 2.7.8.35]
cysE (L3I90_05955): serine O-acetyltransferase [K00640; EC 2.3.1.30]
